Protein pupylation in Microlunatus sagamiharensis

Class: Protein modification. Proteins placed by automatic annotation (unreviewed entries).

Other members. Genes: pafA (SAMN04488544_0995, A0A1H2LWS4)
